Protoheme biosynthesis in Fonsecaea pedrosoi CBS 271.37

Class: Porphyrin-containing compound metabolism. Proteins placed by automatic annotation (unreviewed entries).

Sub-pathway: protoheme from protoporphyrin-IX
Step 1 of 1: protoporphyrin ferrochelatase (EC 4.98.1.1). Genes: Z517_10806 (A0A0D2DEI4)
  heme b + 2 H(+) = protoporphyrin IX + Fe(2+) [RHEA:22584]
